Organism: Schrenkiella parvula
Source: MapMan bin assignment (PLAZA 5.0)

Genes assigned to this bin (1):
- Sp5g33820

MapMan bin: Cell cycle organisation > mitosis and meiosis > meiotic recombination > meiotic crossover > FANCM-MHF DNA remodeling complex > component MHF2
Identifier: 13.3.5.5.4.3
Parent bin: Cell cycle organisation > mitosis and meiosis > meiotic recombination > meiotic crossover > FANCM-MHF DNA remodeling complex
